Organism: Acidiphilium multivorum AIU301, genome GCF_000202835.1 (Alphaproteobacteria); 8 of 10 orthologous groups of one pathway present.

- ThrA, Homoserine dehydrogenase (COG0460; EC 1.1.1.3): ACMV_RS06655 (WP_007423250.1, 429 aa)
- MetC, Cystathionine gamma-synthase (COG0626; EC 2.5.1.48): ACMV_RS11530 (WP_013640528.1, 416 aa), ACMV_RS12520 (WP_013640642.1, 418 aa), ACMV_RS17130 (WP_013641201.1, 394 aa)
- MET2, Homoserine O-acetyltransferase (COG2021; EC 2.3.1.31): ACMV_RS02615 (WP_013639465.1, 381 aa)
- MET17, O-acetylhomoserine sulfhydrylase (COG2873; EC 2.5.1.49): ACMV_RS11705 (WP_007424426.1, 431 aa)
- MetE, Methionine synthase II (cobalamin-independent) (COG0620; EC 2.1.1.14): ACMV_RS12230 (WP_013640597.1, 769 aa)
- MetH1, Methionine synthase I (cobalamin-dependent), methyltransferase domain (COG0646; EC 2.1.1.13): ACMV_RS08705 (WP_041665276.1, 1161 aa)
- MetH2, Methionine synthase I, cobalamin-binding domain (COG1410; EC 2.1.1.13): ACMV_RS08705 (WP_041665276.1, 1161 aa)
- MetK, S-adenosylmethionine synthetase (COG0192; EC 2.5.1.6): ACMV_RS04135 (WP_007422803.1, 395 aa)
Not found in this genome: MetA (COG1897), MetK2 (COG1812)

Pathway or system: Methionine biosynthesis.
